Flp/Tad pili in Candidatus Syntrophocurvum alkaliphilum

Genome GCF_009734445.1 (Clostridia); 8 of 12 orthologous groups present.

- CpaA, Flp/Tad pilus assembly peptidase CpaA/TadV (COG4960): SYNTR_RS07525 (WP_156203933.1, 171 aa), SYNTR_RS08385 (WP_156204091.1, 161 aa)
- CpaB, Flp/Tad pilus assembly protein CpaB/RcpC (COG3745): SYNTR_RS07510 (WP_156203930.1, 226 aa), SYNTR_RS08400 (WP_156204094.1, 232 aa)
- CpaE, Flp/Tad pilus assembly ATPase CpaE/TadZ, contains N-terminal REC/TadZ_N domain (COG4963): SYNTR_RS07480 (WP_197079056.1, 389 aa), SYNTR_RS07505 (WP_156203929.1, 501 aa), SYNTR_RS08405 (WP_156204095.1, 390 aa)
- CpaF, Flp/Tad pilus assembly ATPase CpaF/TadA (COG4962): SYNTR_RS07500 (WP_156203928.1, 455 aa), SYNTR_RS08410 (WP_156204096.1, 459 aa)
- Flp, Flp/Tad pilus pilin protein Flp (COG3847): SYNTR_RS07485 (WP_156203925.1, 53 aa), SYNTR_RS07530 (WP_156203934.1, 58 aa), SYNTR_RS08380 (WP_156204090.1, 55 aa)
- TadB, Flp/Tad pilus assembly platform protein TadB (COG4965): SYNTR_RS07495 (WP_156203927.1, 318 aa), SYNTR_RS08415 (WP_156204097.1, 322 aa)
- TadC, Flp/Tad pilus assembly platform protein TadC (COG2064): SYNTR_RS07490 (WP_156203926.1, 295 aa), SYNTR_RS08420 (WP_197079074.1, 278 aa)
- TadE, Flp/Tad pilus assembly protein TadE/TadG (TadG includes C-terminal von Willebrand factor A (vWFA) domain) (COG4961): SYNTR_RS07520 (WP_156203932.1, 136 aa), SYNTR_RS08390 (WP_156204092.1, 139 aa), SYNTR_RS08395 (WP_156204093.1, 334 aa)
Not found in this genome: CpaC (COG4964), RcpB (COG6008), TadD (COG5010), TadF (COG6007)
